Target: RAB25
Organism: Homo sapiens
Evidence: text mining, prediction, high-throughput screens or automatic expansion of pathway diagrams; not curated as such by hand
Identifier: P57735
Protein name: Ras-related protein Rab-25

Text-mined or predicted regulation:
GRHL2 (Grainyhead-like protein 2 homolog) induces transcription of RAB25 [ExTRI; PMID 22696678]
Transcription factors without a cited paper, each regulates transcription of RAB25: CEBPA, CTCF, EGR1, ESR1, MITF, STAT1 [PAZAR, DoRothEA confidence D]; PRDM14 [PAZAR, ReMap, DoRothEA confidence B]